# Tryptophan metabolism - Streptomyces parvulus
KEGG pathway spav00380
Organism: Streptomyces parvulus (Prokaryotes > Bacteria > Actinomycetota > Streptomyces)
Derived from the reference map by orthology, which does not show that the pathway is active here.
Class: Metabolism > Amino acid metabolism

Reactions:
L-Tryptophan => L-Formylkynurenine. L-Tryptophan + Oxygen <=> L-Formylkynurenine (R00678, EC 1.13.11.11). Catalysed by tryptophan 2,3-dioxygenase: Spa2297_02665, Spa2297_17600.
3-Hydroxy-L-kynurenine => 3-Hydroxyanthranilate. 3-Hydroxy-L-kynurenine + H2O <=> 3-Hydroxyanthranilate + L-Alanine (R02668, EC 3.7.1.3). Catalysed by kynureninase: Spa2297_02660, Spa2297_17605.
5-Hydroxy-L-tryptophan => Serotonin. 5-Hydroxy-L-tryptophan <=> Serotonin + CO2 (R02701, EC 4.1.1.28). Catalysed by aromatic-L-amino-acid/L-tryptophan decarboxylase: Spa2297_02925.
L-Tryptophan => Tryptamine. L-Tryptophan <=> Tryptamine + CO2 (R00685, EC 4.1.1.105, 4.1.1.28). Catalysed by aromatic-L-amino-acid/L-tryptophan decarboxylase: Spa2297_02925.
3-Hydroxyanthranilate => Cinnavalininate. 2 3-Hydroxyanthranilate + 4 Oxygen <=> Cinnavalininate + 2 Superoxide + 2 Hydrogen peroxide + 2 H+ (R02670, EC 1.11.1.21, 1.11.1.6). Catalysed by catalase: Spa2297_00890, Spa2297_22005, Spa2297_26290; catalase-peroxidase: Spa2297_30775.
Indole-3-acetaldehyde => Indole-3-acetate. Indole-3-acetaldehyde + NAD+ + H2O <=> Indole-3-acetate + NADH + H+ (R02678, EC 1.2.1.3). Catalysed by aldehyde dehydrogenase (NAD+): Spa2297_06695, Spa2297_18110, Spa2297_20795.
(Indol-3-yl)acetamide => Indole-3-acetate. (Indol-3-yl)acetamide + H2O <=> Indole-3-acetate + Ammonia (R03096, EC 3.5.1.4). Catalysed by amidase: Spa2297_00560, Spa2297_28880.
L-Formylkynurenine => Formylanthranilate. L-Formylkynurenine + H2O <=> Formylanthranilate + L-Alanine (R03936, EC 3.7.1.3). Catalysed by kynureninase: Spa2297_02660, Spa2297_17605.
L-Kynurenine => Anthranilate. L-Kynurenine + H2O <=> Anthranilate + L-Alanine (R00987, EC 3.7.1.3). Catalysed by kynureninase: Spa2297_02660, Spa2297_17605.
2-Oxoadipate => Glutaryl-CoA. 2-Oxoadipate + CoA + NAD+ <=> Glutaryl-CoA + CO2 + NADH + H+ (R01933, EC 1.2.1.-). Catalysed by dihydrolipoyl dehydrogenase: Spa2297_09010.
Glutaryl-CoA => Crotonoyl-CoA. Glutaryl-CoA + Electron-transferring flavoprotein <=> Crotonoyl-CoA + Reduced electron-transferring flavoprotein + CO2 (R02488, EC 1.3.8.6). Catalysed by glutaryl-CoA dehydrogenase: Spa2297_06885, Spa2297_31890.
Crotonoyl-CoA => (S)-3-Hydroxybutanoyl-CoA. (S)-3-Hydroxybutanoyl-CoA <=> Crotonoyl-CoA + H2O (R03026, EC 4.2.1.17). Catalysed by enoyl-CoA hydratase: Spa2297_23070; 3-hydroxyacyl-CoA dehydrogenase / enoyl-CoA hydratase / 3-hydroxybutyryl-CoA epimerase: Spa2297_28030.
(S)-3-Hydroxybutanoyl-CoA => Acetoacetyl-CoA. (S)-3-Hydroxybutanoyl-CoA + NAD+ <=> Acetoacetyl-CoA + NADH + H+ (R01975, EC 1.1.1.35). Catalysed by 3-hydroxyacyl-CoA dehydrogenase / enoyl-CoA hydratase / 3-hydroxybutyryl-CoA epimerase: Spa2297_28030.
Acetoacetyl-CoA => Acetyl-CoA. 2 Acetyl-CoA <=> CoA + Acetoacetyl-CoA (R00238, EC 2.3.1.9). Catalysed by acetyl-CoA C-acetyltransferase: Spa2297_13370, Spa2297_18895, Spa2297_22820, Spa2297_28025.
5-Hydroxykynurenine => 5-Hydroxykynurenamine. 5-Hydroxykynurenamine + CO2 <=> 5-Hydroxykynurenine (R04909, EC 4.1.1.28). Catalysed by aromatic-L-amino-acid/L-tryptophan decarboxylase: Spa2297_02925.
5-Hydroxyindoleacetaldehyde => 5-Hydroxyindoleacetate. 5-Hydroxyindoleacetaldehyde + NAD+ + H2O <=> 5-Hydroxyindoleacetate + H+ + NADH (R04903, EC 1.2.1.3). Catalysed by aldehyde dehydrogenase (NAD+): Spa2297_06695, Spa2297_18110, Spa2297_20795.
